Organism: Beta vulgaris
Source: MapMan bin assignment (PLAZA 5.0)

Adenylate isopentenyltransferase (4):
EL10Ac6g14387, EL10Ac7g17219, EL10Ac3g06345, EL10Ac6g14298

Phosphoribohydrolase (8):
EL10Ac1g02284, EL10Ac2g03830, EL10Ac2g04338, EL10Ac6g13943, EL10Ac7g16608, EL10Ac7g16610, EL10Ac7g16811, EL10Ac9g21280

MapMan bin: Phytohormone action > cytokinin > biosynthesis
Identifier: 11.4.1
Parent bin: Phytohormone action > cytokinin
Child terms with annotated genes: Phytohormone action > cytokinin > biosynthesis > adenylate isopentenyltransferase (4); Phytohormone action > cytokinin > biosynthesis > cytokinin phosphoribohydrolase (8)
